# Sulfur relay system - Lactococcus allomyrinae
KEGG pathway lact04122
Organism: Lactococcus allomyrinae (Prokaryotes > Bacteria > Bacilli > Lactococcus)
Derived from the reference map by orthology, which does not show that the pathway is active here.
Class: Genetic Information Processing > Folding, sorting and degradation

## Interactions and regulation (reference wiring, genes placed by orthology)
  Key: -> activation, -| inhibition, => induced expression, =| repressed expression, --- binding, -+- dissociation, ..> indirect effect, -/- lost interaction, ... state change.
  D7I46_11070 [moaD] --- D7I46_10985 [moeB]/D7I46_08205 [moeB]
  D7I46_11070 [moaD] -> D7I46_11065 [MOCS2B]
  D7I46_07250 [iscS]/D7I46_00025 [iscS] -> D7I46_10985 [moeB]/D7I46_08205 [moeB]
  D7I46_07250 [iscS]/D7I46_00025 [iscS] -> thiI

## Genes
  D7I46_07250: cysteine desulfurase [K04487; EC 2.8.1.7]
  D7I46_00025: cysteine desulfurase [K04487; EC 2.8.1.7]
  mnmA (D7I46_05540): tRNA 2-thiouridine(34) synthase MnmA [K00566; EC 2.8.1.13]
  D7I46_11065: molybdenum cofactor biosynthesis protein MoaE [K03635; EC 2.8.1.12]
  moaA (D7I46_11075): GTP 3',8-cyclase MoaA [K03639; EC 4.1.99.22]
  D7I46_11070: MoaD/ThiS family protein [K03636]
  D7I46_10985: HesA/MoeB/ThiF family protein [K21029; EC 2.7.7.80]
  D7I46_08205: ThiF family adenylyltransferase [K21029; EC 2.7.7.80]
  moaC (D7I46_11060): cyclic pyranopterin monophosphate synthase MoaC [K03637; EC 4.6.1.17]
  D7I46_10980: MogA/MoaB family molybdenum cofactor biosynthesis protein [K03638; EC 2.7.7.75]
  thiI (D7I46_12405): tRNA 4-thiouridine(8) synthase ThiI [K03151; EC 2.8.1.4]
